Glycerolipid metabolism - Cupriavidus cauae
KEGG pathway ccax00561
Organism: Cupriavidus cauae (Prokaryotes > Bacteria > Betaproteobacteria > Cupriavidus)
Genes are placed on KEGG's reference pathway by orthology. The organism may not use every step.
Class: Metabolism > Lipid metabolism

Reactions:
  1-Acyl-sn-glycerol 3-phosphate => Phosphatidate. Phosphatidate + CoA <=> 1-Acyl-sn-glycerol 3-phosphate + Acyl-CoA (R02241, EC 2.3.1.51). Catalysed by 1-acyl-sn-glycerol-3-phosphate acyltransferase: KZ686_06685, KZ686_15540.
  Glycerol => sn-Glycerol 3-phosphate. ATP + Glycerol <=> ADP + sn-Glycerol 3-phosphate (R00847, EC 2.7.1.30). Catalysed by glycerol kinase: glpK (KZ686_13665), KZ686_23325.
  Acyl phosphate + sn-Glycerol 3-phosphate => 1-Acyl-sn-glycerol 3-phosphate. Acyl phosphate + sn-Glycerol 3-phosphate <=> 1-Acyl-sn-glycerol 3-phosphate + Orthophosphate (R12241, EC 2.3.1.275). Catalysed by acyl phosphate:glycerol-3-phosphate acyltransferase: plsY (KZ686_15200).
  1,2-Diacyl-sn-glycerol => Phosphatidate. ATP + 1,2-Diacyl-sn-glycerol <=> ADP + Phosphatidate (R02240, EC 2.7.1.107). Catalysed by diacylglycerol kinase (ATP): KZ686_08490.
  1,2-Diacyl-sn-glycerol => 1,2-Diacyl-3-alpha-D-glucosyl-sn-glycerol. UDP-glucose + 1,2-Diacyl-sn-glycerol <=> UDP + 1,2-Diacyl-3-alpha-D-glucosyl-sn-glycerol (R10850, EC 2.4.1.337). Catalysed by 1,2-diacylglycerol 3-alpha-glucosyltransferase/glucuronosyltransferase: KZ686_08495.
  D-Glyceraldehyde <=> D-Glycerate. D-Glyceraldehyde + NAD+ + H2O <=> D-Glycerate + NADH + H+ (R01752, EC 1.2.1.3). Catalysed by aldehyde dehydrogenase (NAD+): KZ686_11950, KZ686_14730, KZ686_21375.
  D-Glycerate => 2-Phospho-D-glycerate. D-Glycerate + ATP <=> 2-Phospho-D-glycerate + ADP (R08572, EC 2.7.1.165). Catalysed by glycerate 2-kinase: KZ686_06195, KZ686_02935.
  Acyl-[acyl-carrier protein] => Acyl phosphate. Acyl-[acyl-carrier protein] + Orthophosphate <=> Acyl phosphate + Acyl-carrier protein (R12240, EC 2.3.1.274). Catalysed by phosphate acyltransferase: plsX (KZ686_14035).
